MapMan bin: Chromatin organisation > DNA methylation > RNA-independent DNA methylation > ASI1-AIPP1-EDM2 chromatin silencing regulator complex > component EDM2
Species: Zostera marina
Database: MapMan bin assignment (PLAZA 5.0)
Identifier: 12.5.2.5.3
Parent bin: Chromatin organisation > DNA methylation > RNA-independent DNA methylation > ASI1-AIPP1-EDM2 chromatin silencing regulator complex

Genes assigned to this bin (1):
- Zosma03g14480
